Phenylacetate degradation in Paraburkholderia dioscoreae

Class: Aromatic compound metabolism. Proteins placed by automatic annotation (unreviewed entries).

Member: phenylacetate--CoA ligase (EC 6.2.1.30). Genes: paaK (PDMSB3_3917, A0A5Q4Z8F0)
  2-phenylacetate + ATP + CoA = phenylacetyl-CoA + AMP + diphosphate [RHEA:20956]
